Methylamine degradation in Candidatus Protofrankia californiensis

Class: One-carbon metabolism. Proteins placed by automatic annotation (unreviewed entries).

Other members. Genes: FDG2_1923 (A0A1C3NWM1), FDG2_1935 (A0A1C3NWQ9)
